Arginine and proline metabolism in Klebsiella oxytoca MGH88
Subsystem of AGORA2 Klebsiella oxytoca MGH88, a genome-scale metabolic model of Klebsiella oxytoca MGH88, version 2.01. It holds 35 reactions and 52 genes.
Reactions are grouped by the subsystem they have in other AGORA2 strains.

1. 5-deoxyadenosine nuclosidase (5DOAN)
   5-Deoxyadenosine + H2O -> 5-deoxyribose + Adenine  (cytoplasm)

2. acetylglutamate kinase (ACGK), EC 2.7.2.8
   N-acetyl-L-glutamate(2-) + ATP -> N-acetyl-L-gamma-glutamyl phosphate(3-) + ADP  (cytoplasm)
   Genes: Klebsiella_oxytoca_MGH88__.RAST.CDS.1873
   MetaNetX MNXR382

3. Trans-aconitate methyltransferase (ACONMT), EC 2.1.1.144
   trans-Aconitate + S-Adenosyl-L-methionine -> E-3-carboxy-2-pentenedioate 6-methyl ester + S-Adenosyl-L-homocysteine  (cytoplasm)
   Genes: Klebsiella_oxytoca_MGH88__.RAST.CDS.4684
   MetaNetX MNXR441

4. acetylornithine transaminase (ACOTA), EC 2.6.1.11
   N(2)-acetyl-L-ornithine + 2-Oxoglutarate <-> 2-acetamido-5-oxopentanoate + L-glutamate  (cytoplasm)
   Genes: Klebsiella_oxytoca_MGH88__.RAST.CDS.1330
   MetaNetX MNXR30610

5. glutamate 5-kinase (GLU5K), EC 2.7.2.11
   ATP + L-glutamate -> ADP + L-Glutamate 5-phosphate  (cytoplasm)
   Genes: Klebsiella_oxytoca_MGH88__.RAST.CDS.2863
   MetaNetX MNXR32778

6. Glutamate-5-semialdehyde dehydrogenase, reversible (G5SDr), EC 1.2.1.41
   L-Glutamate 5-phosphate + H+ + NADPH <-> L-Glutamate 5-semialdehyde + NADP+ + phosphate  (cytoplasm)
   Genes: Klebsiella_oxytoca_MGH88__.RAST.CDS.2862
   MetaNetX MNXR2454

7. Adenosylmethionine Decarboxylase (ADMDC), EC 4.1.1.50
   S-Adenosyl-L-methionine + H+ -> S-Adenosylmethioninamine + CO2  (cytoplasm)
   Genes: Klebsiella_oxytoca_MGH88__.RAST.CDS.2672
   Rhea 15984; KEGG R00178; MetaNetX MNXR95455

8. allophanate hydrolase (ALPHNH), EC 3.5.1.54
   Allophanate + H2O + 3 H+ -> 2 CO2 + 2 Ammonium  (cytoplasm)
   Genes: Klebsiella_oxytoca_MGH88__.RAST.CDS.3423 and Klebsiella_oxytoca_MGH88__.RAST.CDS.3424
   MetaNetX MNXR81667

9. arginine decarboxylase (ARGDC), EC 4.1.1.19
   L-arginine + H+ -> agmatinium(2+) + CO2  (cytoplasm)
   Genes: Klebsiella_oxytoca_MGH88__.RAST.CDS.931
   MetaNetX MNXR778

10. agmatinase (AGMT), EC 3.5.3.11
   agmatinium(2+) + H2O -> Putrescine + Urea  (cytoplasm)
   Genes: Klebsiella_oxytoca_MGH88__.RAST.CDS.930 or Klebsiella_oxytoca_MGH88__.RAST.CDS.428
   MetaNetX MNXR558

11. Putrescine Transaminase (PTRCTA), EC 2.6.1.29
   2-Oxoglutarate + Putrescine -> 4-Aminobutanal + L-glutamate  (cytoplasm)
   Genes: Klebsiella_oxytoca_MGH88__.RAST.CDS.1066
   MetaNetX MNXR32288

12. urease (UREA), EC 3.5.1.5
   H2O + 2 H+ + Urea -> CO2 + 2 Ammonium  (cytoplasm)
   Genes: (Klebsiella_oxytoca_MGH88__.RAST.CDS.1038 and Klebsiella_oxytoca_MGH88__.RAST.CDS.1039 and Klebsiella_oxytoca_MGH88__.RAST.CDS.1040) or (Klebsiella_oxytoca_MGH88__.RAST.CDS.1042 and Klebsiella_oxytoca_MGH88__.RAST.CDS.1041 and Klebsiella_oxytoca_MGH88__.RAST.CDS.1037 and Klebsiella_oxytoca_MGH88__.RAST.CDS.1043)
   MetaNetX MNXR84402

13. Arginine succinyltransferase (AST), EC 2.3.1.109
   L-arginine + Succinyl-CoA -> CoA + H+ + N2-Succinyl-L-arginine  (cytoplasm)
   Genes: Klebsiella_oxytoca_MGH88__.RAST.CDS.5705 or Klebsiella_oxytoca_MGH88__.RAST.CDS.4096
   MetaNetX MNXR879

14. Succinylarginine dihydrolase (SADH), EC 2.6.1.69
   2 H2O + 2 H+ + N2-Succinyl-L-arginine -> CO2 + 2 Ammonium + N2-Succinyl-L-ornithine  (cytoplasm)
   Genes: Klebsiella_oxytoca_MGH88__.RAST.CDS.4098
   MetaNetX MNXR84149

15. Succinylornithine transaminase (SOTA), EC 2.6.1.81
   2-Oxoglutarate + N2-Succinyl-L-ornithine -> L-glutamate + N2-Succinyl-L-glutamate 5-semialdehyde  (cytoplasm)
   Genes: Klebsiella_oxytoca_MGH88__.RAST.CDS.5706 or Klebsiella_oxytoca_MGH88__.RAST.CDS.4095
   MetaNetX MNXR32423

16. Succinylglutamic semialdehyde dehydrogenase (SGSAD), EC 1.2.1.71
   H2O + NAD+ + N2-Succinyl-L-glutamate 5-semialdehyde -> 2 H+ + NADH + N2-Succinyl-L-glutamate  (cytoplasm)
   Genes: Klebsiella_oxytoca_MGH88__.RAST.CDS.4097 or Klebsiella_oxytoca_MGH88__.RAST.CDS.5704
   MetaNetX MNXR4831

17. Succinylglutamate desuccinylase (SGDS), EC 3.5.1.96
   H2O + N2-Succinyl-L-glutamate -> L-glutamate + Succinate  (cytoplasm)
   Genes: Klebsiella_oxytoca_MGH88__.RAST.CDS.4099 or Klebsiella_oxytoca_MGH88__.RAST.CDS.5703
   MetaNetX MNXR32394

18. Carbamate kinase (CBMK)
   ATP + CO2 + Ammonium -> ADP + Carbamoyl phosphate + 2 H+  (cytoplasm)
   Genes: Klebsiella_oxytoca_MGH88__.RAST.CDS.3135

19. L-Erythro-4-Hydroxyglutamate:2-Oxoglutarate Aminotransferase (EHGLAT), EC 2.6.1.1
   2-Oxoglutarate + erythro-4-hydroxy-L-glutamate(1-) -> 4-hydroxy-2-oxoglutarate(2-) + L-glutamate  (cytoplasm)
   Genes: Klebsiella_oxytoca_MGH88__.RAST.CDS.2403 or Klebsiella_oxytoca_MGH88__.RAST.CDS.455 or Klebsiella_oxytoca_MGH88__.RAST.CDS.3076 or Klebsiella_oxytoca_MGH88__.RAST.CDS.3492 or Klebsiella_oxytoca_MGH88__.RAST.CDS.986 or Klebsiella_oxytoca_MGH88__.RAST.CDS.3261 or Klebsiella_oxytoca_MGH88__.RAST.CDS.5680 or Klebsiella_oxytoca_MGH88__.RAST.CDS.3058 or Klebsiella_oxytoca_MGH88__.RAST.CDS.3779 or Klebsiella_oxytoca_MGH88__.RAST.CDS.3262
   MetaNetX MNXR33771

20. 2-dehydro-3-deoxy-phosphogluconate aldolase (DDPGA), EC 4.1.2.14
   4-hydroxy-2-oxoglutarate(2-) <-> glyoxylate + Pyruvate  (cytoplasm)
   Genes: Klebsiella_oxytoca_MGH88__.RAST.CDS.5236 and (Klebsiella_oxytoca_MGH88__.RAST.CDS.2263 or Klebsiella_oxytoca_MGH88__.RAST.CDS.5236)
   MetaNetX MNXR1487

21. gamma-glutamyl-gamma aminobutyric acid dehydrogenase (GGGABADr), EC 1.2.1.-
   gamma-glutamyl-gamma-butyraldehyde + H2O + NADP+ <-> gamma-glutamyl-gamma aminobutyric acid + 2 H+ + NADPH  (cytoplasm)
   Genes: Klebsiella_oxytoca_MGH88__.RAST.CDS.3894
   MetaNetX MNXR2598

22. Gamma-glutamyl-gamma aminobutyric acid dehydrogenase, NAD (GGGABARr), EC 1.2.1.-
   gamma-glutamyl-gamma-butyraldehyde + H2O + NAD+ <-> gamma-glutamyl-gamma aminobutyric acid + 2 H+ + NADH  (cytoplasm)
   Genes: Klebsiella_oxytoca_MGH88__.RAST.CDS.3894
   MetaNetX MNXR85589

23. methylthioadenosine nucleosidase (MTAN), EC 3.2.2.16
   5-Methylthioadenosine + H2O -> 5-Methylthio-D-ribose + Adenine  (cytoplasm)
   Genes: Klebsiella_oxytoca_MGH88__.RAST.CDS.2731 and Klebsiella_oxytoca_MGH88__.RAST.CDS.2731
   MetaNetX MNXR3638

24. 5-methylthioribose kinase (MTRK), EC 2.7.1.100
   5-Methylthio-D-ribose + ATP -> 5-Methylthio-5-deoxy-D-ribose 1-phosphate + ADP + H+  (cytoplasm)
   Genes: Klebsiella_oxytoca_MGH88__.RAST.CDS.3319
   MetaNetX MNXR3651

25. 5-Methylthioribose-1-Phosphate Isomerase (MTRI), EC 5.3.1.23
   5-Methylthio-5-deoxy-D-ribose 1-phosphate <-> 5-Methylthio-5-deoxy-D-ribulose 1-phosphate  (cytoplasm)
   Genes: Klebsiella_oxytoca_MGH88__.RAST.CDS.3320
   Rhea 19992; KEGG R04420; MetaNetX MNXR101759

26. 5-Methylthio-5-Deoxy-D-Ribulose 1-Phosphate Dehydratase (MDRPD), EC 4.2.1.109
   5-Methylthio-5-deoxy-D-ribulose 1-phosphate -> 2,3-diketo-5-methylthio-1-phosphopentane + H2O  (cytoplasm)
   Genes: Klebsiella_oxytoca_MGH88__.RAST.CDS.3328
   Rhea 15552; KEGG R07392; MetaNetX MNXR101445

27. ornithine cyclodeaminase (ORNCD), EC 4.3.1.12
   Ornithine -> Ammonium + L-proline  (cytoplasm)
   Genes: Klebsiella_oxytoca_MGH88__.RAST.CDS.5709
   MetaNetX MNXR83536

28. L-ProlineNADP+ 5-oxidoreductase (P5CRyr), EC 1.5.1.2
   NADP+ + L-proline <-> 1-Pyrroline-5-carboxylate + 2 H+ + NADPH  (cytoplasm)
   Genes: Klebsiella_oxytoca_MGH88__.RAST.CDS.2935 or Klebsiella_oxytoca_MGH88__.RAST.CDS.4646
   MetaNetX MNXR7299

29. L-ProlineNAD+ 5-Oxidoreductase (PRO1x), EC 1.5.1.2, 1.5.99.8
   NAD+ + L-proline -> 1-Pyrroline-5-carboxylate + 2 H+ + NADH  (cytoplasm)
   Genes: Klebsiella_oxytoca_MGH88__.RAST.CDS.4646 or Klebsiella_oxytoca_MGH88__.RAST.CDS.2935
   Rhea 14108; KEGG R01248; MetaNetX MNXR102303

30. Proline Dehydrogenase (PROD2), EC 1.5.-.-, 1.5.99.8
   FAD + L-proline -> 1-Pyrroline-5-carboxylate + FADH2 + H+  (cytoplasm)
   Genes: Klebsiella_oxytoca_MGH88__.RAST.CDS.3915
   KEGG R10507; MetaNetX MNXR103187

31. Proline dehydrogenase (trans-4-Hydroxy-L-proline) (PROD3), EC 1.5.99.8
   trans-4-hydroxy-L-proline + FAD <-> L-1-Pyrroline-3-hydroxy-5-carboxylate + FADH2 + H+  (cytoplasm)
   Genes: Klebsiella_oxytoca_MGH88__.RAST.CDS.3915
   MetaNetX MNXR85051

32. Glutathionylspermidine amidase (GSPMDA), EC 3.5.1.78
   Glutathionylspermidine + H2O -> Reduced glutathione + Spermidine  (cytoplasm)
   Genes: Klebsiella_oxytoca_MGH88__.RAST.CDS.988
   MetaNetX MNXR2822

33. Glutathionylspermidine synthetase (GSPMDS), EC 6.3.1.8
   ATP + Reduced glutathione + Spermidine -> ADP + Glutathionylspermidine + H+ + phosphate  (cytoplasm)
   Genes: Klebsiella_oxytoca_MGH88__.RAST.CDS.988
   MetaNetX MNXR2823

34. Spermidine acetyltransferase (SPMDAT1), EC 2.3.1.57
   Acetyl-CoA + Spermidine -> N(1)-acetylspermidinium(2+) + CoA + H+  (cytoplasm)
   Genes: Klebsiella_oxytoca_MGH88__.RAST.CDS.4772
   MetaNetX MNXR104491

35. Spermidine acetyltransferase (N8) (SPMDAT2), EC 2.3.1.57, 2.6.1.29
   Acetyl-CoA + Spermidine -> CoA + H+ + N(8)-acetylspermidinium(2+)  (cytoplasm)
   Genes: Klebsiella_oxytoca_MGH88__.RAST.CDS.4772
   MetaNetX MNXR104492

Genes: Klebsiella_oxytoca_MGH88__.RAST.CDS.1873, Klebsiella_oxytoca_MGH88__.RAST.CDS.4684, Klebsiella_oxytoca_MGH88__.RAST.CDS.1330, Klebsiella_oxytoca_MGH88__.RAST.CDS.2672, Klebsiella_oxytoca_MGH88__.RAST.CDS.930, Klebsiella_oxytoca_MGH88__.RAST.CDS.428, Klebsiella_oxytoca_MGH88__.RAST.CDS.3423, Klebsiella_oxytoca_MGH88__.RAST.CDS.3424, Klebsiella_oxytoca_MGH88__.RAST.CDS.931, Klebsiella_oxytoca_MGH88__.RAST.CDS.5705, Klebsiella_oxytoca_MGH88__.RAST.CDS.4096, Klebsiella_oxytoca_MGH88__.RAST.CDS.3135, Klebsiella_oxytoca_MGH88__.RAST.CDS.5236, Klebsiella_oxytoca_MGH88__.RAST.CDS.2263, Klebsiella_oxytoca_MGH88__.RAST.CDS.2403, Klebsiella_oxytoca_MGH88__.RAST.CDS.455, Klebsiella_oxytoca_MGH88__.RAST.CDS.3076, Klebsiella_oxytoca_MGH88__.RAST.CDS.3492, Klebsiella_oxytoca_MGH88__.RAST.CDS.986, Klebsiella_oxytoca_MGH88__.RAST.CDS.3261, Klebsiella_oxytoca_MGH88__.RAST.CDS.5680, Klebsiella_oxytoca_MGH88__.RAST.CDS.3058, Klebsiella_oxytoca_MGH88__.RAST.CDS.3779, Klebsiella_oxytoca_MGH88__.RAST.CDS.3262, Klebsiella_oxytoca_MGH88__.RAST.CDS.2862, Klebsiella_oxytoca_MGH88__.RAST.CDS.3894, Klebsiella_oxytoca_MGH88__.RAST.CDS.2863, Klebsiella_oxytoca_MGH88__.RAST.CDS.988, Klebsiella_oxytoca_MGH88__.RAST.CDS.3328, Klebsiella_oxytoca_MGH88__.RAST.CDS.2731, Klebsiella_oxytoca_MGH88__.RAST.CDS.3320, Klebsiella_oxytoca_MGH88__.RAST.CDS.3319, Klebsiella_oxytoca_MGH88__.RAST.CDS.5709, Klebsiella_oxytoca_MGH88__.RAST.CDS.2935, Klebsiella_oxytoca_MGH88__.RAST.CDS.4646, Klebsiella_oxytoca_MGH88__.RAST.CDS.3915, Klebsiella_oxytoca_MGH88__.RAST.CDS.1066, Klebsiella_oxytoca_MGH88__.RAST.CDS.4098, Klebsiella_oxytoca_MGH88__.RAST.CDS.4099, Klebsiella_oxytoca_MGH88__.RAST.CDS.5703, Klebsiella_oxytoca_MGH88__.RAST.CDS.4097, Klebsiella_oxytoca_MGH88__.RAST.CDS.5704, Klebsiella_oxytoca_MGH88__.RAST.CDS.5706, Klebsiella_oxytoca_MGH88__.RAST.CDS.4095, Klebsiella_oxytoca_MGH88__.RAST.CDS.4772, Klebsiella_oxytoca_MGH88__.RAST.CDS.1038, Klebsiella_oxytoca_MGH88__.RAST.CDS.1039, Klebsiella_oxytoca_MGH88__.RAST.CDS.1040, Klebsiella_oxytoca_MGH88__.RAST.CDS.1042, Klebsiella_oxytoca_MGH88__.RAST.CDS.1041, Klebsiella_oxytoca_MGH88__.RAST.CDS.1037, Klebsiella_oxytoca_MGH88__.RAST.CDS.1043